L-histidine biosynthesis in Hydrogenobacter hydrogenophilus

Class: Amino-acid biosynthesis. Proteins placed by automatic annotation (unreviewed entries).

Sub-pathway: L-histidine from 5-phospho-alpha-D-ribose 1-diphosphate
Step 1 of 9: ATP phosphoribosyltransferase (EC 2.4.2.17). Genes: hisG (SAMN06265353_0051, A0A285NMV6)
  1-(5-phospho-beta-D-ribosyl)-ATP + diphosphate = 5-phospho-alpha-D-ribose 1-diphosphate + ATP [RHEA:18473]
Step 3 of 9: phosphoribosyl-AMP cyclohydrolase (EC 3.5.4.19); phosphoribosyl-ATP diphosphatase (EC 3.6.1.31). Genes: hisI (SAMN06265353_0611, A0A285NUG9)
  1-(5-phospho-beta-D-ribosyl)-5'-AMP + H2O = 1-(5-phospho-beta-D-ribosyl)-5-[(5-phospho-beta-D-ribosylamino)methylideneamino]imidazole-4-carboxamide [RHEA:20049]
  1-(5-phospho-beta-D-ribosyl)-ATP + H2O = 1-(5-phospho-beta-D-ribosyl)-5'-AMP + diphosphate + H(+) [RHEA:22828]
Step 4 of 9: 1-(5-phosphoribosyl)-5-[(5-phosphoribosylamino)methylideneamino]imidazole-4-carboxamide isomerase (EC 5.3.1.16). Genes: hisA (SAMN06265353_0463, A0A285NRM2)
  1-(5-phospho-beta-D-ribosyl)-5-[(5-phospho-beta-D-ribosylamino)methylideneamino]imidazole-4-carboxamide = 5-[(5-phospho-1-deoxy-D-ribulos-1-ylimino)methylamino]-1-(5-phospho-beta-D-ribosyl)imidazole-4-carboxamide [RHEA:15469]
Step 5 of 9: imidazole glycerol-phosphate synthase (EC 4.3.2.10). Genes: hisF (SAMN06265353_0200, A0A285NP45)
  5-[(5-phospho-1-deoxy-D-ribulos-1-ylimino)methylamino]-1-(5-phospho-beta-D-ribosyl)imidazole-4-carboxamide + L-glutamine = D-erythro-1-(imidazol-4-yl)glycerol 3-phosphate + 5-amino-1-(5-phospho-beta-D-ribosyl)imidazole-4-carboxamide + L-glutamate + H(+) [RHEA:24793]
Step 5 of 9: imidazole glycerol-phosphate synthase (EC 4.3.2.10); glutaminase (EC 3.5.1.2). Genes: hisH (SAMN06265353_1287, A0A285P0X7)
  5-[(5-phospho-1-deoxy-D-ribulos-1-ylimino)methylamino]-1-(5-phospho-beta-D-ribosyl)imidazole-4-carboxamide + L-glutamine = D-erythro-1-(imidazol-4-yl)glycerol 3-phosphate + 5-amino-1-(5-phospho-beta-D-ribosyl)imidazole-4-carboxamide + L-glutamate + H(+) [RHEA:24793]
  L-glutamine + H2O = L-glutamate + NH4(+) [RHEA:15889]
Step 6 of 9: imidazoleglycerol-phosphate dehydratase (EC 4.2.1.19). Genes: hisB (SAMN06265353_1297, A0A285P062)
  D-erythro-1-(imidazol-4-yl)glycerol 3-phosphate = 3-(imidazol-4-yl)-2-oxopropyl phosphate + H2O [RHEA:11040]
Step 7 of 9: histidinol-phosphate transaminase (EC 2.6.1.9). Genes: hisC (SAMN06265353_1280, A0A285P1C6)
  L-histidinol phosphate + 2-oxoglutarate = 3-(imidazol-4-yl)-2-oxopropyl phosphate + L-glutamate [RHEA:23744]
Step 9 of 9: histidinol dehydrogenase (EC 1.1.1.23). Genes: hisD (SAMN06265353_1196, A0A285NZ51)
  L-histidinol + 2 NAD(+) + H2O = L-histidine + 2 NADH + 3 H(+) [RHEA:20641]
